External stimuli response > toxic compounds > arsenic > glutathione-mediated detoxification
Hordeum vulgare, MapMan bin assignment (PLAZA 5.0)

Identifier: 26.7.2.3
Parent bin: External stimuli response > toxic compounds > arsenic
Child terms with annotated genes: External stimuli response > toxic compounds > arsenic > glutathione-mediated detoxification > phytochelatin synthase (PCS) (1); External stimuli response > toxic compounds > arsenic > glutathione-mediated detoxification > class lambda glutathione S-transferase (5)

External stimuli response > toxic compounds > arsenic > glutathione-mediated detoxification > phytochelatin synthase (PCS) (1):
Horvu_MOREX_7H01G227000

External stimuli response > toxic compounds > arsenic > glutathione-mediated detoxification > class lambda glutathione S-transferase (5):
- Horvu_MOREX_4H01G317500
- Horvu_MOREX_4H01G317300
- Horvu_MOREX_4H01G317400
- Horvu_MOREX_1H01G385200
- Horvu_MOREX_4H01G316600
